One subsystem of Path2Models BMID000000141765, a genome-scale metabolic model of Pseudoalteromonas sp. (strain SM9913): 30 reactions and 17 genes.
The model assigns no subsystems; reactions are grouped by the KEGG pathway of their KEGG reaction, so a group may be only a fragment of its pathway. Arrows are two-way because the pipeline did not curate directions.

1. R07764, EC 4.2.1.134
   H2O + (2E)-Octadecenoyl-[acp] <=> 3-Hydroxyoctadecanoyl-[acp]  (intracellular)
   Genes: PSM_A2088

2. R07763, EC 1.1.1.100
   H(+) + 3-Oxostearoyl-[acp] + NADPH <=> 3-Hydroxyoctadecanoyl-[acp] + NADP(+)  (intracellular)
   Genes: PSM_A0446 or PSM_A1251 or PSM_A1505

3. (3R)-3-Hydroxypalmitoyl-[acyl-carrier-protein]:NADP+ oxidoreductase, EC 1.1.1.100, 2.3.1.85, 2.3.1.86
   H(+) + 3-oxopalmitoyl-[acyl-carrier protein] + NADPH <=> (3R)-3-Hydroxypalmitoyl-[acyl-carrier protein] + NADP(+)  (intracellular)
   Genes: PSM_A0446 or PSM_A1251 or PSM_A1505

4. (3R)-3-Hydroxypalmitoyl-[acyl-carrier-protein] hydro-lyase, EC 2.3.1.85, 2.3.1.86, 4.2.1.59, 4.2.1.61
   H2O + trans-Hexadec-2-enoyl-[acp] <=> (3R)-3-Hydroxypalmitoyl-[acyl-carrier protein]  (intracellular)
   Genes: PSM_A1522 or PSM_A2088

5. (3R)-3-Hydroxytetradecanoyl-[acyl-carrier-protein]:NADP+ oxidoreductase, EC 1.1.1.100, 2.3.1.85, 2.3.1.86
   H(+) + 3-Oxotetradecanoyl-[acp] + NADPH <=> (3R)-3-Hydroxytetradecanoyl-[acyl-carrier protein] + NADP(+)  (intracellular)
   Genes: PSM_A0446 or PSM_A1251 or PSM_A1505

6. (3R)-3-Hydroxypalmitoyl-[acyl-carrier-protein] hydro-lyase, EC 2.3.1.85, 2.3.1.86, 4.2.1.59, 4.2.1.61
   H2O + trans-Tetradec-2-enoyl-[acp] <=> (3R)-3-Hydroxytetradecanoyl-[acyl-carrier protein]  (intracellular)
   Genes: PSM_A1522 or PSM_A2088

7. (3R)-3-Hydroxydodecanoyl-[acyl-carrier-protein]:NADP+ oxidoreductase, EC 1.1.1.100, 2.3.1.85, 2.3.1.86
   H(+) + 3-Oxododecanoyl-[acp] + NADPH <=> (R)-3-Hydroxydodecanoyl-[acp] + NADP(+)  (intracellular)
   Genes: PSM_A0446 or PSM_A1251 or PSM_A1505

8. (3R)-3-Hydroxybutanoyl-[acyl-carrier-protein] hydro-lyase, EC 2.3.1.85, 2.3.1.86, 4.2.1.58, 4.2.1.59, 4.2.1.60, 4.2.1.61
   H2O + trans-Dodec-2-enoyl-[acp] <=> (R)-3-Hydroxydodecanoyl-[acp]  (intracellular)
   Genes: PSM_A1522 or PSM_A2088

9. (3R)-3-Hydroxydecanoyl-[acyl-carrier-protein]:NADP+ oxidoreductase, EC 1.1.1.100, 2.3.1.85, 2.3.1.86
   H(+) + 3-Oxodecanoyl-[acp] + NADPH <=> (3R)-3-Hydroxydecanoyl-[acyl-carrier protein] + NADP(+)  (intracellular)
   Genes: PSM_A0446 or PSM_A1251 or PSM_A1505

10. (3R)-3-Hydroxybutanoyl-[acyl-carrier-protein] hydro-lyase, EC 2.3.1.85, 2.3.1.86, 4.2.1.58, 4.2.1.59, 4.2.1.60, 4.2.1.61
   H2O + trans-Dec-2-enoyl-[acp] <=> (3R)-3-Hydroxydecanoyl-[acyl-carrier protein]  (intracellular)
   Genes: PSM_A1522 or PSM_A2088

11. (3R)-3-Hydroxyoctanoyl-[acyl-carrier-protein]:NADP+ oxidoreductase, EC 1.1.1.100, 2.3.1.85, 2.3.1.86
   H(+) + 3-Oxooctanoyl-[acp] + NADPH <=> (3R)-3-Hydroxyoctanoyl-[acyl-carrier protein] + NADP(+)  (intracellular)
   Genes: PSM_A0446 or PSM_A1251 or PSM_A1505

12. (3R)-3-Hydroxybutanoyl-[acyl-carrier-protein] hydro-lyase, EC 2.3.1.85, 2.3.1.86, 4.2.1.58, 4.2.1.59, 4.2.1.61
   H2O + trans-Oct-2-enoyl-[acp] <=> (3R)-3-Hydroxyoctanoyl-[acyl-carrier protein]  (intracellular)
   Genes: PSM_A1522 or PSM_A2088

13. (3R)-3-Hydroxyhexanoyl-[acyl-carrier-protein]:NADP+ oxidoreductase, EC 1.1.1.100, 2.3.1.85, 2.3.1.86
   H(+) + 3-Oxohexanoyl-[acp] + NADPH <=> (R)-3-Hydroxyhexanoyl-[acp] + NADP(+)  (intracellular)
   Genes: PSM_A0446 or PSM_A1251 or PSM_A1505

14. (3R)-3-Hydroxybutanoyl-[acyl-carrier-protein] hydro-lyase, EC 2.3.1.85, 2.3.1.86, 4.2.1.58, 4.2.1.59
   H2O + trans-Hex-2-enoyl-[acp] <=> (R)-3-Hydroxyhexanoyl-[acp]  (intracellular)
   Genes: PSM_A1522 or PSM_A2088

15. (3R)-3-Hydroxybutanoyl-[acyl-carrier protein]:NADP+ oxidoreductase, EC 1.1.1.100, 2.3.1.85, 2.3.1.86
   H(+) + acetoacetyl-[acyl-carrier protein] + NADPH <=> NADP(+) + (3R)-3-Hydroxybutanoyl-[acyl-carrier protein]  (intracellular)
   Genes: PSM_A0446 or PSM_A1251 or PSM_A1505

16. (3R)-3-Hydroxybutanoyl-[acyl-carrier-protein] hydro-lyase, EC 4.2.1.58, 4.2.1.59
   H2O + But-2-enoyl-[acyl-carrier protein] <=> (3R)-3-Hydroxybutanoyl-[acyl-carrier protein]  (intracellular)
   Genes: PSM_A1522 or PSM_A2088

17. acetyl-CoA:[acyl-carrier-protein] S-acetyltransferase, EC 2.3.1.179, 2.3.1.180, 2.3.1.38, 2.3.1.41, 2.3.1.85, 2.3.1.86
   CoA + acetyl-[acyl-carrier protein] <=> acetyl-CoA(4-) + holo-[acyl-carrier protein]  (intracellular)
   Genes: PSM_B0375 or MetaCyc_GH93_1453_MONOMER

18. R07762, EC 2.3.1.179, 2.3.1.199, 2.3.1.41
   CO(2) + 3-Oxostearoyl-[acp] + holo-[acyl-carrier protein] <=> carboxyacetyl-[acyl-carrier protein] + palmitoyl-[acyl-carrier protein]  (intracellular)
   Genes: PSM_A1253 or PSM_A2145

19. Acyl-[acyl-carrier-protein]:malonyl-[acyl-carrier-protein] C-acyltransferase (decarboxylating), EC 2.3.1.179, 2.3.1.180, 2.3.1.41, 2.3.1.85, 2.3.1.86
   acetyl-[acyl-carrier protein] + carboxyacetyl-[acyl-carrier protein] <=> acetoacetyl-[acyl-carrier protein] + CO(2) + holo-[acyl-carrier protein]  (intracellular)
   Genes: PSM_B0375 or PSM_A2145 or PSM_A1253

20. Tetradecanoyl-[acyl-carrier protein]:malonyl-[acyl-carrier-protein] C-acyltransferase (decarboxylating), EC 2.3.1.179, 2.3.1.180, 2.3.1.41, 2.3.1.85, 2.3.1.86
   CO(2) + 3-oxopalmitoyl-[acyl-carrier protein] + holo-[acyl-carrier protein] <=> carboxyacetyl-[acyl-carrier protein] + myristoyl-[acyl-carrier protein]  (intracellular)
   Genes: PSM_A1253 or PSM_A2145

21. dodecanoyl-[acyl-carrier-protein]:malonyl-[acyl-carrier-protein] C-acyltransferase (decarboxylating), EC 2.3.1.179, 2.3.1.180, 2.3.1.41, 2.3.1.85, 2.3.1.86
   CO(2) + 3-Oxotetradecanoyl-[acp] + holo-[acyl-carrier protein] <=> carboxyacetyl-[acyl-carrier protein] + a dodecanoyl-[acp]  (intracellular)
   Genes: PSM_A1253 or PSM_A2145

22. Dodecanoyl-[acyl-carrier-protein] hydrolase, EC 3.1.2.14, 3.1.2.21
   H2O + a dodecanoyl-[acp] <=> H(+) + laurate + holo-[acyl-carrier protein]  (intracellular)

23. Decanoyl-[acyl-carrier protein]:malonyl-[acyl-carrier-protein] C-acyltransferase (decarboxylating), EC 2.3.1.179, 2.3.1.180, 2.3.1.41, 2.3.1.85, 2.3.1.86
   CO(2) + 3-Oxododecanoyl-[acp] + holo-[acyl-carrier protein] <=> decanoyl-[acyl-carrier protein] + carboxyacetyl-[acyl-carrier protein]  (intracellular)
   Genes: PSM_A1253 or PSM_A2145

24. Octanoyl-[acyl-carrier protein]:malonyl-[acyl-carrier-protein] C-acyltransferase (decarboxylating), EC 2.3.1.179, 2.3.1.180, 2.3.1.41, 2.3.1.85, 2.3.1.86
   CO(2) + 3-Oxodecanoyl-[acp] + holo-[acyl-carrier protein] <=> carboxyacetyl-[acyl-carrier protein] + octanoyl-[acyl-carrier protein]  (intracellular)
   Genes: PSM_A1253 or PSM_A2145

25. hexanoyl-[acyl-carrier protein]:malonyl-[acyl-carrier-protein] C-acyltransferase (decarboxylating), EC 2.3.1.179, 2.3.1.180, 2.3.1.41, 2.3.1.85, 2.3.1.86
   CO(2) + 3-Oxooctanoyl-[acp] + holo-[acyl-carrier protein] <=> carboxyacetyl-[acyl-carrier protein] + Hexanoyl-[acp]  (intracellular)
   Genes: PSM_A1253 or PSM_A2145

26. butyryl-[acyl-carrier protein]:malonyl-[acyl-carrier-protein] C-acyltransferase (decarboxylating), EC 2.3.1.179, 2.3.1.180, 2.3.1.41, 2.3.1.85, 2.3.1.86
   CO(2) + 3-Oxohexanoyl-[acp] + holo-[acyl-carrier protein] <=> carboxyacetyl-[acyl-carrier protein] + Butyryl-[acp]  (intracellular)
   Genes: PSM_A1253 or PSM_A2145

27. Malonyl-CoA:[acyl-carrier-protein] S-malonyltransferase, EC 2.3.1.0, 2.3.1.39, 2.3.1.85, 2.3.1.86
   CoA + carboxyacetyl-[acyl-carrier protein] <=> malonyl-CoA(5-) + holo-[acyl-carrier protein]  (intracellular)
   Genes: PSM_A1250

28. Acetyl-CoA:carbon-dioxide ligase (ADP-forming), EC 6.4.1.2
   H(+) + malonyl-CoA(5-) + ADP + phosphate <=> acetyl-CoA(4-) + ATP + bicarbonate  (intracellular)
   Genes: PSM_A2077 or PSM_A2140 or PSM_A2825 or PSM_A2826

29. Palmitate:CoA ligase (AMP-forming), EC 6.2.1.12, 6.2.1.3
   diphosphate(3-) + AMP + palmitoyl-CoA <=> palmitate + CoA + ATP  (intracellular)
   Genes: PSM_B0583 or MetaCyc_GH93_3250_MONOMER

30. Acyl-[acyl-carrier-protein],hydrogen-donor:oxygen oxidoreductase, EC 1.14.19.2
   Oleoyl-[acyl-carrier protein] + 2 H2O + an oxidized electron acceptor <=> Octadecanoyl-[acyl-carrier protein] + AH2 + dioxygen  (intracellular)
   Genes: PSM_A2989

Genes: PSM_A2088, PSM_A1253, PSM_A2145, PSM_A0446, PSM_A1251, PSM_A1505, PSM_B0375, MetaCyc_GH93_1453_MONOMER, PSM_A1522, PSM_A1250, PSM_B0583, MetaCyc_GH93_3250_MONOMER, PSM_A2077, PSM_A2140, PSM_A2825, PSM_A2826, PSM_A2989

Subsystem: Fatty acid biosynthesis